Usp32
Organism: Mus musculus (translated from human by orthology)
Identifier: F8VPZ3
Protein name: Ubiquitin carboxyl-terminal hydrolase 32

Regulation collected from pathway and interaction resources:
1. Ar (Androgen receptor) regulates transcription of Usp32 [HTRIdb; PMID 20610535]
2. Foxp3 (Forkhead box protein P3) regulates transcription of Usp32 [HTRIdb; PMID 20554955]